AGORA2 Enterococcus gilvus ATCC BAA 350: Nucleotide salvage pathway
Organism: Enterococcus gilvus ATCC BAA 350
4 reactions and 4 genes.

1. Adenine Phosphoribosyltransferase (ADPT), EC 2.4.2.7, 2.4.2.8
   Adenine + 5-Phospho-alpha-D-ribose 1-diphosphate → AMP + Diphosphate  (cytosol)
   Genes: UKC_RS12720
   Rhea 16612; KEGG R00190; MetaNetX MNXR95482

2. Guanine Phosphoribosyltransferase (GUAPRT), EC 2.4.2.22, 2.4.2.7, 2.4.2.8
   Guanine + 5-Phospho-alpha-D-ribose 1-diphosphate → GMP + Diphosphate  (cytosol)
   Genes: UKC_RS06495
   Rhea 25427; KEGG R01229; MetaNetX MNXR100409

3. Hypoxanthine Phosphoribosyltransferase (Hypoxanthine) (HXPRT), EC 2.4.2.8
   Hypoxanthine + 5-Phospho-alpha-D-ribose 1-diphosphate → IMP + Diphosphate  (cytosol)
   Genes: UKC_RS06495
   Rhea 17976; KEGG R01132; MetaNetX MNXR100752

4. uracil phosphoribosyltransferase (UPPRT), EC 2.4.2.9
   5-Phospho-alpha-D-ribose 1-diphosphate + uracil → Diphosphate + UMP  (cytosol)
   Genes: UKC_RS12555 and (UKC_RS09325 or UKC_RS12555)
   KEGG R00966; MetaNetX MNXR105142

Genes: UKC_RS12720, UKC_RS06495, UKC_RS12555, UKC_RS09325